# Atrazine degradation - Pantoea alfalfae
KEGG pathway palf00791
Organism: Pantoea alfalfae (Prokaryotes > Bacteria > Enterobacteria > Pantoea)
Derived from the reference map by orthology, which does not show that the pathway is active here.
Class: Metabolism > Xenobiotics biodegradation and metabolism

## Reactions
Urea => Urea-1-carboxylate. ATP + Urea + HCO3- <=> ADP + Orthophosphate + Urea-1-carboxylate (R00774, EC 6.3.4.6). Catalysed by urea/guanidine carboxylase: uca (K6R05_15910), uca (K6R05_20950).
Urea-1-carboxylate => CO2. Urea-1-carboxylate + H2O <=> 2 CO2 + 2 Ammonia (R00005, EC 3.5.1.54). Catalysed by allophanate hydrolase: atzF (K6R05_15905).
Biuret => Urea-1-carboxylate. Biuret + H2O <=> Urea-1-carboxylate + Ammonia (R05563, EC 3.5.1.84). Catalysed by biuret amidohydrolase: K6R05_07285.
ATP + Guanidine + HCO3- <=> ADP + Orthophosphate + Carboxyguanidine (R13626, EC 6.3.4.26). Catalysed by urea/guanidine carboxylase: uca.
